1776387.3 (emmamglass/ProbioticsAndWomensHealth): Transport
Organism: Peptoniphilus raoultii
48 reactions.
The model file names no subsystems; reactions are grouped by the subsystem or pathway that their identifiers have in BiGG, VMH, KEGG or MetaCyc, so a group may be only a fragment of its pathway.

reaction | equation | compartment | EC | gene rule | PMID
Pantothenate sodium symporter (periplasm) | PAN [extracellular] + Na+ [extracellular] <=> Na+ [cytosol] + PAN [cytosol] | several | - | - | -
Na+/Proline-L Symporter | L-Proline [extracellular] + Na+ [extracellular] <=> L-Proline [cytosol] + Na+ [cytosol] | several | - | - | -
oxaloacetate transport, mitochondrial | Oxaloacetate [extracellular] + H+ [extracellular] <=> Oxaloacetate [cytosol] + H+ [cytosol] | several | - | - | -
malate/oxaloacetate shuttle | L-Malate [extracellular] + Oxaloacetate [extracellular] <=> Oxaloacetate [cytosol] + L-Malate [cytosol] | several | - | - | -
Trans-Rxnavi-26458.Ce.Brachyexp.Deoxyadenosine_Deoxyadenosine | Deoxyadenosine [extracellular] <=> Deoxyadenosine [cytosol] | several | - | - | -
Cotransport of L-alanine and H+ | 2 L-Alanine [extracellular] + 2 H+ [extracellular] <=> 2 L-Alanine [cytosol] + 2 H+ [cytosol] | several | - | - | -
Riboflavin permease | Riboflavin [extracellular] <=> Riboflavin [cytosol] | several | - | - | -
nitrite Reductase (Ubiquinole-8, periplasm) | Nitrite [extracellular] + 3 Ubiquinol-8 [extracellular] + H+ [extracellular] => 2 H2O [cytosol] + NH3 [cytosol] + 3 Ubiquinone-8 [cytosol] | several | - | - | -
Mannose-6-phosphate transport via phosphate antiport | 2 Phosphate [extracellular] + D-mannose-6-phosphate [extracellular] <=> 2 Phosphate [cytosol] + D-mannose-6-phosphate [cytosol] | several | - | - | -
MAN6P transport in/out via proton symport | D-mannose-6-phosphate [extracellular] + H+ [extracellular] <=> H+ [cytosol] + D-mannose-6-phosphate [cytosol] | several | - | - | -
TRANS-RXN-227.cm | Citrulline [extracellular] <=> Citrulline [cytosol] | several | - | - | -
Trithionate Reductase | Trithionate [extracellular] + Ubiquinol-8 [extracellular] <=> Sulfite [cytosol] + H2S2O3 [cytosol] + Ubiquinone-8 [cytosol] | several | - | - | -
Rxnbwi-115367.Ce | Co2+ [extracellular] + H2O [extracellular] + ATP [cytosol] <=> ADP [cytosol] + Phosphate [cytosol] + H+ [cytosol] + Co2+ [cytosol] | several | - | - | -
Light_rxn_2 | 3 ADP [cytosol] + 3 Phosphate [extracellular] + 14 H+ [extracellular] <=> 3 H2O [cytosol] + 3 ATP [cytosol] + 11 H+ [cytosol] | several | - | - | -
Cotransport of L-phenylalanine and H+ | 2 L-Phenylalanine [extracellular] + 2 H+ [extracellular] <=> 2 L-Phenylalanine [cytosol] + 2 H+ [cytosol] | several | - | - | -
Biotin ABC transporter | BIOT [extracellular] + H2O [extracellular] + ATP [cytosol] => ADP [cytosol] + Phosphate [cytosol] + H+ [cytosol] + BIOT [cytosol] | several | - | - | -
Oxalate transport via proton symport | Oxalate [extracellular] + 2 H+ [extracellular] <=> Oxalate [cytosol] + 2 H+ [cytosol] | several | - | - | -
Light_rxn_1 | 2 NADPH [cytosol] + O2 [cytosol] + 14 H+ [cytosol] => 2 H2O [extracellular] + 2 NADP [cytosol] + 12 H+ [extracellular] | several | - | - | -
Folate Transport (Plasma Membrane) | Folate [extracellular] <=> Folate [cytosol] | several | - | - | -
inosine transport via diffusion (extracellular to periplasm) | Inosine [extracellular] <=> Inosine [cytosol] | several | - | - | -
Chloride/Proton Antiport | 2 Cl- [extracellular] + H+ [extracellular] <=> H+ [cytosol] + 2 Cl- [cytosol] | several | - | - | -
adenosine transport via diffusion (extracellular to periplasm) | Adenosine [extracellular] <=> Adenosine [cytosol] | several | - | - | -
Thiamine Transport Via Abc System | Thiamin [extracellular] + H2O [extracellular] + ATP [cytosol] => ADP [cytosol] + Phosphate [cytosol] + H+ [cytosol] + Thiamin [cytosol] | several | 7.6.2.p | - | -
Vitamin B6 Transport (Plasma Membrane) | Pyridoxol [extracellular] <=> Pyridoxol [cytosol] | several | - | - | -
calcium (Ca+2) transport via diffusion (extracellular to periplasm) | Ca2+ [extracellular] <=> Ca2+ [cytosol] | several | - | - | -
Nicotinamide Transport | Nicotinamide [extracellular] <=> Nicotinamide [cytosol] | several | - | - | -
Fructose transport via PEP:Pyr PTS (f6p generating) (periplasm) | D-Fructose [extracellular] + Phosphoenolpyruvate [cytosol] => Pyruvate [cytosol] + D-fructose-6-phosphate [cytosol] | several | - | - | -
Oxaloacetate Decarboxylase (na pump) | Oxaloacetate [extracellular] + H+ [extracellular] + 2 Na+ [extracellular] <=> CO2 [cytosol] + Pyruvate [cytosol] + 2 Na+ [cytosol] | several | - | - | -
L-tyrosine transport via diffusion (extracellular to periplasm) | L-Tyrosine [extracellular] <=> L-Tyrosine [cytosol] | several | - | - | -
Nonpolar-Amino-Acid-Transporting Atpase | H2O [extracellular] + ATP [cytosol] + L-Tryptophan [extracellular] => ADP [cytosol] + Phosphate [cytosol] + L-Tryptophan [cytosol] + H+ [cytosol] | several | 3.6.3.22 | - | -
Abc-Type Manganese Permease Complex | Mn2+ [extracellular] + H2O [extracellular] + ATP [cytosol] <=> Mn2+ [cytosol] + ADP [cytosol] + Phosphate [cytosol] + H+ [cytosol] | several | 3.6.3.35, 3.A.1.15.-, 7.2.2.c | - | -
Mg2+-Importing Atpase | H2O [extracellular] + ATP [cytosol] + Mg [extracellular] => ADP [cytosol] + Phosphate [cytosol] + H+ [cytosol] + Mg [cytosol] | several | 3.6.3.2, 7.2.2.m | - | -
Monosaccharide-Transporting Atpase | Thyminose [extracellular] + H2O [extracellular] + ATP [cytosol] => ADP [cytosol] + Phosphate [cytosol] + H+ [cytosol] + Thyminose [cytosol] | several | 3.6.3.17 | - | -
Cotransport of L-methionine and H+ | 2 L-Methionine [extracellular] + 2 H+ [extracellular] <=> 2 L-Methionine [cytosol] + 2 H+ [cytosol] | several | - | - | -
Cotransport of L-histidine and H+ | 2 H+ [extracellular] + 2 L-Histidine [extracellular] <=> 2 H+ [cytosol] + 2 L-Histidine [cytosol] | several | - | - | -
Cotransport of L-leucine and H+ | 2 H+ [extracellular] + 2 L-Leucine [extracellular] <=> 2 H+ [cytosol] + 2 L-Leucine [cytosol] | several | - | - | -
L-Valine Transport In Via Sodium Symport | L-Valine [extracellular] + Na+ [extracellular] <=> L-Valine [cytosol] + Na+ [cytosol] | several | - | - | -
deoxycytidine transport via diffusion (extracellular to periplasm) | Deoxycytidine [extracellular] <=> Deoxycytidine [cytosol] | several | - | - | -
L-Isoleucine Transport In Via Sodium Symport | L-Isoleucine [extracellular] + Na+ [extracellular] <=> L-Isoleucine [cytosol] + Na+ [cytosol] | several | - | - | -
Cotransport of L-serine and H+ | 2 L-Serine [extracellular] + 2 H+ [extracellular] <=> 2 L-Serine [cytosol] + 2 H+ [cytosol] | several | - | - | -
L-threonine transport via diffusion (extracellular to periplasm) | L-Threonine [extracellular] <=> L-Threonine [cytosol] | several | - | - | -
Cotransport of L-glycine and H+ | 2 Glycine [extracellular] + 2 H+ [extracellular] <=> 2 Glycine [cytosol] + 2 H+ [cytosol] | several | - | - | -
sodium independent glutamine/arginine exchange | L-Arginine [extracellular] + L-Glutamine [extracellular] <=> L-Arginine [cytosol] + L-Glutamine [cytosol] | several | - | - | -
Cotransport of L-cysteine and H+ | 2 H+ [extracellular] + 2 L-Cysteine [extracellular] <=> 2 H+ [cytosol] + 2 L-Cysteine [cytosol] | several | - | - | -
D-Glucose Transport Via Pep:Pyr Pts | D-Glucose [extracellular] + Phosphoenolpyruvate [cytosol] => Pyruvate [cytosol] + D-glucose-6-phosphate [cytosol] | several | - | - | -
Trans-Rxnbwi-115362.Ce.Maizeexp.Asn_Asn | L-Asparagine [extracellular] <=> L-Asparagine [cytosol] | several | - | - | -
aspartate-glutamate peroxisomal shuttle | L-Glutamate [extracellular] + L-Aspartate [extracellular] <=> L-Glutamate [cytosol] + L-Aspartate [cytosol] | several | - | - | -
L-lysine transport via diffusion (extracellular to periplasm) | L-Lysine [extracellular] <=> L-Lysine [cytosol] | several | - | - | -